Biosynthesis of enediyne antibiotics - Gordonia otitidis
KEGG pathway goi01059
Organism: Gordonia otitidis (Prokaryotes > Bacteria > Actinomycetota > Gordonia)
Derived from the reference map by orthology, which does not show that the pathway is active here.
Class: Metabolism > Metabolism of terpenoids and polyketides

Enediyne natural products are potent antitumor antibiotics produced by a variety of Actinomycetes. Enediyne has a unique structure consisting of three building blocks: aromatic, sugar and enediyne core. The enediyne core contains two acetylenic groups conjugated to a double bond in a 9- or 10-membered ring, and it is synthesized by an iterative type I polyketide synthase and other tailoring proteins. The 10-membered enediyne such as calicheamicin also contains an allylic trisulfide group, which acts as a trigger for diradical formation. This diagram shows the biosynthesis of C-1027, maduropeptin, neocarzinostatin, kedarcidin and calicheamicin. Some aromatic moieties are synthesized via iterative type I polyketide synthases, and others are derived from chorismate and aromatic amino acids such as tyrosine and azatyrosine. Finally, the aromatic and sugar building blocks are attached to the enediyne core by acyltransferases, condensation enzymes and glucosyltransferases.

## Reactions
  (S)-beta-Tyrosyl-[pcp] => (S)-3-Chloro-beta-tyrosyl-[pcp]. (S)-beta-Tyrosyl-[pcp] + FADH2 + Cl- + Oxygen + H+ <=> (S)-3-Chloro-beta-tyrosyl-[pcp] + FAD + 2 H2O (R11368, EC 1.14.19.-). Catalysed by FAD-dependent halogenase: LK459_21680.
  (R)-2-Aza-beta-tyrosyl-[pcp] => (R)-2-Aza-3-chloro-beta-tyrosyl-[pcp]. (R)-2-Aza-beta-tyrosyl-[pcp] + FADH2 + Cl- + Oxygen + H+ <=> (R)-2-Aza-3-chloro-beta-tyrosyl-[pcp] + FAD + 2 H2O (R11393, EC 1.14.19.-). Catalysed by FAD-dependent halogenase: LK459_21680.

## Compounds on the reference map, across all species
L-Tyrosine; Malonyl-CoA; Chorismate; D-Mannose 1-phosphate; 6-Methylsalicylate; C-1027 Chromophore; Aromatized C-1027 chromophore; dTDP-4-dimethylamino-4,6-dideoxy-5-C-methyl-D-allose; 3,4-Dihydro-7-methoxy-2-methylene-3-oxo-2H-1,4-benzoxazine-5-carbonyl-CoA; (S)-3-Chloro-4,5-dihydroxy-beta-phenylalanyl-[pcp]; 3,4-Dihydro-7-methoxy-2-methylene-3-oxo-2H-1,4-benzoxazine-5-carboxylic acid; Calicheamicin gamma(1)I; Neocarzinostatin chromophore; 2-Amino-2-deoxyisochorismate; 3-(1-Carboxyvinyloxy)anthranilate; (S)-3-Chloro-beta-tyrosyl-[pcp]; 2-Hydroxy-7-methoxy-5-methyl-1-naphthoate; 2-Hydroxy-7-methoxy-5-methyl-1-naphthoyl-CoA; 2-Hydroxy-5-methyl-1-naphthoate; 2,7-Dihydroxy-5-methyl-1-naphthoate; Maduropeptin chromophore; Kedarcidin chromophore; 3,4-Dihydro-2-methylene-3-oxo-2H-1,4-benzoxazine-5-carboxylate; 3,4-Dihydro-7-hydroxy-2-methylene-3-oxo-2H-1,4-benzoxazine-5-carboxylate; (S)-beta-Tyrosine; (S)-beta-Tyrosyl-[pcp]; 3-(4-Hydroxyphenyl)-3-oxopropanoyl-[pcp]; 6-Methylsalicylyl-CoA; 3,6-Dimethylsalicylyl-CoA; NDP-D-mannose; NDP-4-oxo-6-deoxy-D-mannose; NDP-2,6-dideoxy-D-glycero-hex-2-enos-4-ulose; NDP-2-amino-4-oxo-2,6-dideoxy-D-galactose; NDP-2-amino-2,6-dideoxy-D-galactose; NDP-2-methylamino-2,6-dideoxy-D-galactose; 3,6,8-Trihydroxy-2-naphthoate; 3,6,7,8-Tetrahydroxy-2-naphthoate; 3-Hydroxy-6,7,8-trimethoxy-2-naphthoate; 3-Hydroxy-7,8-dimethoxy-6-isopropoxy-2-naphthoate; 3-Hydroxy-7,8-dimethoxy-6-isopropoxy-2-naphthoyl-CoA; Azatyrosine; (R)-2-Aza-beta-tyrosine; (R)-2-Aza-beta-tyrosyl-[pcp]; (R)-2-Aza-3-chloro-beta-tyrosyl-[pcp]; Calicheamicinone; Calicheamicin T0; 4-Deoxy-4-thio-alpha-D-digitoxosyl-calicheamicin T0; Calicheamicin PsAg; Calicheamicin alpha1(I); Calicheamicin alpha3(I); Orsellinate-[acp]; 2-Methoxyorsellinate-[acp]; 5-Iodo-2-methoxyorsellinate-[acp]; 3-Hydroxy-5-iodo-2-methoxyorsellinate-[acp]; 5-Iodo-2,3-dimethoxyorsellinate-[acp]; dTDP-4-hydroxyamino-4,6-dideoxy-alpha-D-glucose; dTDP-4-deoxy-4-thio-alpha-D-digitoxose; dTDP-3-O-methyl-beta-L-rhamnose; dTDP-4-ethylamino-3-O-methyl-2,4-dideoxy-L-threo-pentopyranose; 3-Hydroxyhexadeca-4,6,8,10,12,14-hexaenoyl-[acp]; 1,3,5,7,9,11,13-Pentadecaheptaene; 3-(2-Chloro-3-hydroxy-4-methoxyphenyl)-3-hydroxypropanoyl-[pcp]; dTDP-madurosamine

## Related pathways
  Phenylalanine, tyrosine and tryptophan biosynthesis; Polyketide sugar unit biosynthesis; Pyruvate metabolism
